Glycolysis / Gluconeogenesis - Boleophthalmus pectinirostris (great blue-spotted mudskipper)
KEGG pathway bpec00010
Organism: Boleophthalmus pectinirostris (great blue-spotted mudskipper) (Eukaryotes > Animals > Fishes > other Teleostei)
The steps and any description are KEGG's general ones. This genome's genes are matched to them by orthology.
Class: Metabolism > Carbohydrate metabolism

Glycolysis is the process of converting glucose into pyruvate and generating small amounts of ATP (energy) and NADH (reducing power). It is a central pathway that produces important precursor metabolites: six-carbon compounds of glucose-6P and fructose-6P and three-carbon compounds of glycerone-P, glyceraldehyde-3P, glycerate-3P, phosphoenolpyruvate, and pyruvate. Acetyl-CoA, another important precursor metabolite, is produced by oxidative decarboxylation of pyruvate. When the enzyme genes of this pathway are examined in completely sequenced genomes, the reaction steps of three-carbon compounds from glycerone-P to pyruvate form a conserved core module, which is found in almost all organisms and which sometimes contains operon structures in bacterial genomes. Gluconeogenesis is a synthesis pathway of glucose from noncarbohydrate precursors. It is essentially a reversal of glycolysis with minor variations of alternative paths.

Glycolysis (Embden-Meyerhof pathway), glucose => pyruvate (module M00001, complete in this genome)
1. alpha-D-Glucose => alpha-D-Glucose 6-phosphate. ATP + alpha-D-Glucose <=> ADP + alpha-D-Glucose 6-phosphate (R01786, EC 2.7.1.1, 2.7.1.2). Catalysed by hexokinase: hk1 (110175417), 110175418, gck (110156472), hk2 (110163429), 110155995; glucokinase: gck (110153979). Alternatively: alpha-D-Glucose + ADP <=> alpha-D-Glucose 6-phosphate + AMP (R09085, EC 2.7.1.147). Catalysed by ADP-dependent glucokinase: adpgk2 (110172923), adpgk (110169162).
2. alpha-D-Glucose 6-phosphate <=> D-Fructose 6-phosphate (R13199, EC 5.3.1.9). Catalysed by glucose-6-phosphate isomerase: gpia (110162655), gpib (110175227).
3. D-Fructose 6-phosphate => D-Fructose 1,6-bisphosphate. ATP + D-Fructose 6-phosphate <=> ADP + D-Fructose 1,6-bisphosphate (R00756, EC 2.7.1.11). Catalysed by 6-phosphofructokinase 1: pfkla (110166532), pfkpa (110156224), 110155742, pfkmb (110158700), pfkm (110164553).
4. D-Fructose 1,6-bisphosphate <=> Glycerone phosphate + D-Glyceraldehyde 3-phosphate (R01068, EC 4.1.2.13). Catalysed by fructose-bisphosphate aldolase, class I: aldoab (110159532), aldocb (110158364), aldob (110160733), aldoca (110163745).
5. Glycerone phosphate <=> D-Glyceraldehyde 3-phosphate. D-Glyceraldehyde 3-phosphate <=> Glycerone phosphate (R01015, EC 5.3.1.1). Catalysed by triosephosphate isomerase (TIM): tpi1b (110163018).
6. D-Glyceraldehyde 3-phosphate <=> 3-Phospho-D-glyceroyl phosphate. D-Glyceraldehyde 3-phosphate + Orthophosphate + NAD+ <=> 3-Phospho-D-glyceroyl phosphate + NADH + H+ (R01061, EC 1.2.1.12). Catalysed by glyceraldehyde 3-phosphate dehydrogenase (phosphorylating): gapdh (110163125), 110162161; glyceraldehyde-3-phosphate dehydrogenase (phosphorylating), spermatogenic: 110171593, gapdhs (110171838).
7. 3-Phospho-D-glyceroyl phosphate <=> 3-Phospho-D-glycerate. ATP + 3-Phospho-D-glycerate <=> ADP + 3-Phospho-D-glyceroyl phosphate (R01512, EC 2.7.2.3). Catalysed by phosphoglycerate kinase: pgk1 (110156427).
8. 3-Phospho-D-glycerate <=> 2-Phospho-D-glycerate. 2-Phospho-D-glycerate <=> 3-Phospho-D-glycerate (R01518, EC 5.4.2.11). Catalysed by 2,3-bisphosphoglycerate-dependent phosphoglycerate mutase: pgam2 (110166357), pgam1 (110164220), pgam1b (110166179); bisphosphoglycerate/phosphoglycerate mutase: bpgm (110169450).
9. 2-Phospho-D-glycerate <=> Phosphoenolpyruvate. 2-Phospho-D-glycerate <=> Phosphoenolpyruvate + H2O (R00658, EC 4.2.1.11). Catalysed by enolase 1/2/3: eno3 (110174877), 110162624, eno1b (110168625), eno1a (110164992), eno2 (110163019); enolase 4: eno4 (110169131).
10. Phosphoenolpyruvate => Pyruvate. ATP + Pyruvate <=> ADP + Phosphoenolpyruvate (R00200, EC 2.7.1.40). Catalysed by pyruvate kinase: 110169318, pkma (110175221), pklr (110162992).

Gluconeogenesis, oxaloacetate => fructose-6P (module M00003, complete in this genome)
1. Oxaloacetate => Phosphoenolpyruvate. GTP + Oxaloacetate <=> GDP + Phosphoenolpyruvate + CO2 (R00431, EC 4.1.1.32). Catalysed by phosphoenolpyruvate carboxykinase (GTP): pck1 (110162522), pck2 (110166310). Alternatively: ITP + Oxaloacetate <=> IDP + Phosphoenolpyruvate + CO2 (R00726, EC 4.1.1.32). Catalysed by phosphoenolpyruvate carboxykinase (GTP): pck1, pck2.
2. Phosphoenolpyruvate <=> 2-Phospho-D-glycerate. Reaction R00658 (eno3, 110162624, eno1b, eno1a, eno2, eno4), as in step 9 of module M00001.
3. 2-Phospho-D-glycerate <=> 3-Phospho-D-glycerate. Reaction R01518 (pgam2, pgam1, pgam1b, bpgm), as in step 8 of module M00001.
4. 3-Phospho-D-glycerate <=> 3-Phospho-D-glyceroyl phosphate. Reaction R01512 (pgk1), as in step 7 of module M00001.
5. 3-Phospho-D-glyceroyl phosphate <=> D-Glyceraldehyde 3-phosphate. Reaction R01061 (gapdh, 110162161, 110171593, gapdhs), as in step 6 of module M00001.
6. D-Glyceraldehyde 3-phosphate <=> Glycerone phosphate. Reaction R01015 (tpi1b), as in step 5 of module M00001.
7. Glycerone phosphate + D-Glyceraldehyde 3-phosphate <=> D-Fructose 1,6-bisphosphate. Reaction R01068 (aldoab, aldocb, aldob, aldoca), as in step 4 of module M00001.
8. D-Fructose 1,6-bisphosphate => D-Fructose 6-phosphate. D-Fructose 1,6-bisphosphate + H2O <=> D-Fructose 6-phosphate + Orthophosphate (R00762, EC 3.1.3.11). Catalysed by fructose-1,6-bisphosphatase I: 110157379, fbp2 (110163635), 110163482.

Pyruvate oxidation, pyruvate => acetyl-CoA (module M00307, complete in this genome)
1. Pyruvate + Thiamin diphosphate => 2-(alpha-Hydroxyethyl)thiamine diphosphate. Pyruvate + Thiamin diphosphate <=> 2-(alpha-Hydroxyethyl)thiamine diphosphate + CO2 (R00014, EC 1.2.4.1). Catalysed by pyruvate dehydrogenase E1 component subunit alpha: 110158316, 110158322, 110158451; pyruvate dehydrogenase E1 component subunit beta: pdhb (110166423).
2. 2-(alpha-Hydroxyethyl)thiamine diphosphate + Enzyme N6-(lipoyl)lysine <=> [Dihydrolipoyllysine-residue acetyltransferase] S-acetyldihydrolipoyllysine + Thiamin diphosphate (R03270, EC 1.2.4.1). Catalysed by pyruvate dehydrogenase E1 component subunit alpha: 110158316, 110158322, 110158451; pyruvate dehydrogenase E1 component subunit beta: pdhb.
3. [Dihydrolipoyllysine-residue acetyltransferase] S-acetyldihydrolipoyllysine <=> Acetyl-CoA + Enzyme N6-(dihydrolipoyl)lysine. Acetyl-CoA + Enzyme N6-(dihydrolipoyl)lysine <=> CoA + [Dihydrolipoyllysine-residue acetyltransferase] S-acetyldihydrolipoyllysine (R02569, EC 2.3.1.12). Catalysed by pyruvate dehydrogenase E2 component (dihydrolipoyllysine-residue acetyltransferase): dlat (110158389).
  Alternative to steps 1-3: Pyruvate => Acetyl-CoA. Pyruvate + CoA + NAD+ <=> Acetyl-CoA + CO2 + NADH + H+ (R00209, EC 1.2.1.104). Catalysed by pyruvate dehydrogenase E1 component subunit alpha: 110158316, 110158322, 110158451; pyruvate dehydrogenase E1 component subunit beta: pdhb; dihydrolipoyl dehydrogenase: dldh (110166816); pyruvate dehydrogenase E2 component (dihydrolipoyllysine-residue acetyltransferase): dlat.
4. Enzyme N6-(dihydrolipoyl)lysine <=> Enzyme N6-(lipoyl)lysine. Enzyme N6-(dihydrolipoyl)lysine + NAD+ <=> Enzyme N6-(lipoyl)lysine + NADH + H+ (R07618, EC 1.8.1.4). Catalysed by dihydrolipoyl dehydrogenase: dldh.

Further reactions
  alpha-D-Glucose <=> beta-D-Glucose (R01602, EC 5.1.3.3). Catalysed by aldose 1-epimerase: galm (110157086).
  beta-D-Glucose => beta-D-Glucose 6-phosphate. ATP + beta-D-Glucose <=> ADP + beta-D-Glucose 6-phosphate (R01600, EC 2.7.1.1, 2.7.1.2). Catalysed by hexokinase: hk1, 110175418, gck, hk2, 110155995; glucokinase: gck.
  beta-D-Glucose <=> beta-D-Glucose 6-phosphate. beta-D-Glucose + ADP <=> beta-D-Glucose 6-phosphate + AMP (R09086, EC 2.7.1.147). Catalysed by ADP-dependent glucokinase: adpgk2, adpgk.
  alpha-D-Glucose 6-phosphate => alpha-D-Glucose. alpha-D-Glucose 6-phosphate + H2O <=> alpha-D-Glucose + Orthophosphate (R01788, EC 3.1.3.9). Catalysed by glucose-6-phosphatase: g6pc1a.2 (110154170), g6pc1a.1 (110154257), g6pc3 (110154313).
  alpha-D-Glucose 6-phosphate <=> beta-D-Glucose 6-phosphate (R02739, EC 5.3.1.9). Catalysed by glucose-6-phosphate isomerase: gpia, gpib.
  alpha-D-Glucose 6-phosphate <=> beta-D-Fructose 6-phosphate (R02740, EC 5.3.1.9). Catalysed by glucose-6-phosphate isomerase: gpia, gpib.
  3-Phospho-D-glyceroyl phosphate <=> 2,3-Bisphospho-D-glycerate (R01662, EC 5.4.2.4). Catalysed by bisphosphoglycerate/phosphoglycerate mutase: bpgm.
  2,3-Bisphospho-D-glycerate <=> 3-Phospho-D-glycerate. 2,3-Bisphospho-D-glycerate + Protein histidine <=> 3-Phospho-D-glycerate + Protein N(tau)-phospho-L-histidine (R01516, EC 5.4.2.11). Catalysed by bisphosphoglycerate/phosphoglycerate mutase: bpgm.
  2,3-Bisphospho-D-glycerate => 2-Phospho-D-glycerate. 2,3-Bisphospho-D-glycerate + H2O <=> 2-Phospho-D-glycerate + Orthophosphate (R09532, EC 3.1.3.80). Catalysed by multiple inositol-polyphosphate phosphatase / 2,3-bisphosphoglycerate 3-phosphatase: 110157067, minpp1b (110166055), 110157245.
  Acetate => Acetyl-CoA. ATP + Acetate + CoA <=> AMP + Diphosphate + Acetyl-CoA (R00235, EC 6.2.1.1). Catalysed by acetyl-CoA synthetase: acss2 (110168055), acss2l (110174889), acss1 (110155503).
  Acetaldehyde <=> Acetate. Acetaldehyde + NAD+ + H2O <=> Acetate + NADH + H+ (R00710, EC 1.2.1.3). Catalysed by aldehyde dehydrogenase (NAD+): aldh3a2b (110155877), aldh16a1 (110172480), 110171358, aldh2 (110162751); aldehyde dehydrogenase family 9 member A1: aldh9a1b (110173534), aldh9a1a.1 (110154734); aldehyde dehydrogenase family 7 member A1: aldh7a1 (110160079).
  Acetaldehyde <=> Acetate. Acetaldehyde + NADP+ + H2O <=> Acetate + NADPH + H+ (R00711, EC 1.2.1.5). Catalysed by aldehyde dehydrogenase (NAD(P)+): aldh3b1 (110162488).
  (S)-Lactate <=> Pyruvate. (S)-Lactate + NAD+ <=> Pyruvate + NADH + H+ (R00703, EC 1.1.1.27). Catalysed by L-lactate dehydrogenase: 110172433, 110169317, ldha (110169633).
  Ethanol <=> Acetaldehyde. Ethanol + NADP+ <=> Acetaldehyde + NADPH + H+ (R00746, EC 1.1.1.2). Catalysed by alcohol dehydrogenase (NADP+): akr1a1b (110168991), akr1a1a (110156675).
  Ethanol <=> Acetaldehyde. Ethanol + NAD+ <=> Acetaldehyde + NADH + H+ (R00754, EC 1.1.1.1). Catalysed by S-(hydroxymethyl)glutathione dehydrogenase / alcohol dehydrogenase: adh5 (110153671), 110153674, 110155256, 110162195, 110155283, 110155303.
  D-Glucose 1-phosphate <=> alpha-D-Glucose 6-phosphate (R00959, EC 5.4.2.2). Catalysed by phosphoglucomutase: 110173556, pgm1 (110160026); phosphoglucomutase / phosphopentomutase: pgm2 (110165337).

Compounds on the reference map, across all species
Pyruvate; Acetyl-CoA; D-Glucose; Acetate; Oxaloacetate; Thiamin diphosphate; Phosphoenolpyruvate; Acetaldehyde; D-Fructose 6-phosphate; D-Glucose 1-phosphate; Glycerone phosphate; D-Glyceraldehyde 3-phosphate; (S)-Lactate; 3-Phospho-D-glycerate; beta-D-Glucose; 3-Phospho-D-glyceroyl phosphate; alpha-D-Glucose; D-Fructose 1,6-bisphosphate; Ethanol; 2-Phospho-D-glycerate; alpha-D-Glucose 6-phosphate; 2,3-Bisphospho-D-glycerate; beta-D-Glucose 6-phosphate; Salicin; 2-(alpha-Hydroxyethyl)thiamine diphosphate; Arbutin; Arbutin 6-phosphate; Salicin 6-phosphate; Enzyme N6-(lipoyl)lysine; Enzyme N6-(dihydrolipoyl)lysine; [Dihydrolipoyllysine-residue acetyltransferase] S-acetyldihydrolipoyllysine

Modules complete in this genome
  Glycolysis, core module involving three-carbon compounds (M00002)
  Gluconeogenesis, oxaloacetate => fructose-6P (M00003)
  Glycolysis (Embden-Meyerhof pathway), glucose => pyruvate (M00001)
  Pyruvate oxidation, pyruvate => acetyl-CoA (M00307)

Related pathways
  Citrate cycle (TCA cycle); Pentose phosphate pathway; Starch and sucrose metabolism; Pyruvate metabolism; Propanoate metabolism
